Leukotriene B4 biosynthesis in Ictidomys tridecemlineatus

Class: Lipid metabolism. Proteins placed by automatic annotation (unreviewed entries).

Member: leukotriene-A4 hydrolase (EC 3.3.2.6). Genes: Lta4h (I3MFL4)
  leukotriene A4 + H2O = leukotriene B4 [RHEA:22324]
